A KEGG organism pathway
Organism: Nocardioides okcheonensis (Prokaryotes > Bacteria > Actinomycetota > Nocardioides)
Genes are placed on KEGG's reference pathway by orthology. The organism may not use every step.

[Reaction sequence 1]
1) 3-Phospho-D-glycerate => 3-Phosphonooxypyruvate. 3-Phospho-D-glycerate + NAD+ <=> 3-Phosphonooxypyruvate + NADH + H+ (R01513, EC 1.1.1.95). Catalysed by D-3-phosphoglycerate dehydrogenase / 2-oxoglutarate reductase: serA (LN652_06395).
2) 3-Phosphonooxypyruvate => O-Phospho-L-serine. O-Phospho-L-serine + 2-Oxoglutarate <=> 3-Phosphonooxypyruvate + L-Glutamate (R04173, EC 2.6.1.52). Catalysed by phosphoserine aminotransferase: serC (LN652_10160).
3) O-Phospho-L-serine => L-Serine. O-Phospho-L-serine + H2O <=> L-Serine + Orthophosphate (R00582, EC 3.1.3.3). Catalysed by phosphoserine phosphatase: serB (LN652_03735).

[Reaction sequence 2 (genes listed for only part of it)]
1) Glycine => L-Serine. 5,10-Methylenetetrahydrofolate + Glycine + H2O <=> Tetrahydrofolate + L-Serine (R00945, EC 2.1.2.1). Catalysed by glycine hydroxymethyltransferase: LN652_00890.
2) L-Serine => Hydroxypyruvate. L-Serine + Glyoxylate <=> Hydroxypyruvate + Glycine (R00588, EC 2.6.1.45). Catalysed by alanine-glyoxylate transaminase / serine-glyoxylate transaminase / serine-pyruvate transaminase: LN652_05940.
3) Hydroxypyruvate => D-Glycerate. Reaction R01388. No gene is listed for this step.
4) D-Glycerate => 2-Phospho-D-glycerate. Reaction R08572. No gene is listed for this step.
5) 2-Phospho-D-glycerate <=> Phosphoenolpyruvate. 2-Phospho-D-glycerate <=> Phosphoenolpyruvate + H2O (R00658, EC 4.2.1.11). Catalysed by enolase 1/2/3: eno (LN652_08795).
6) Phosphoenolpyruvate => Oxaloacetate. Reaction R00345. No gene is listed for this step.
7) Oxaloacetate => (S)-Malate. (S)-Malate + NAD+ <=> Oxaloacetate + NADH + H+ (R00342, EC 1.1.1.37). Catalysed by malate dehydrogenase: LN652_18140.
8) (S)-Malate => L-Malyl-CoA. Reaction R01256. No gene is listed for this step.
9) L-Malyl-CoA => Glyoxylate. L-Malyl-CoA <=> Acetyl-CoA + Glyoxylate (R00473, EC 4.1.3.24). Catalysed by malyl-CoA/(S)-citramalyl-CoA lyase: LN652_11495.
10) Glyoxylate => Glycine. Reaction R00588 (LN652_05940), as in step 2 of reaction sequence 2.

[Reaction sequence 3 (genes listed for only part of it)]
1) 5-Amino-6-(1-D-ribitylamino)uracil => 5-Amino-5-(4-hydroxybenzyl)-6-(D-ribitylimino)-5,6-dihydrouracil. 5-Amino-6-(1-D-ribitylamino)uracil + L-Tyrosine + S-Adenosyl-L-methionine <=> 5-Amino-5-(4-hydroxybenzyl)-6-(D-ribitylimino)-5,6-dihydrouracil + Iminoglycine + L-Methionine + 5'-Deoxyadenosine (R12161, EC 2.5.1.147). Catalysed by FO synthase: LN652_12940.
2) 5-Amino-5-(4-hydroxybenzyl)-6-(D-ribitylimino)-5,6-dihydrouracil => 7,8-Didemethyl-8-hydroxy-5-deazariboflavin. 5-Amino-5-(4-hydroxybenzyl)-6-(D-ribitylimino)-5,6-dihydrouracil + S-Adenosyl-L-methionine <=> 7,8-Didemethyl-8-hydroxy-5-deazariboflavin + Ammonia + L-Methionine + 5'-Deoxyadenosine (R12162, EC 4.3.1.32). Catalysed by FO synthase: LN652_12940.
3) New starting compound: (2S)-2-Phospholactate => (2S)-Lactyl-2-diphospho-5'-guanosine. (2S)-2-Phospholactate + GTP <=> (2S)-Lactyl-2-diphospho-5'-guanosine + Diphosphate (R09397, EC 2.7.7.68). Catalysed by 2-phospho-L-lactate/phosphoenolpyruvate guanylyltransferase: cofC (LN652_06045), LN652_12925.
4) (2S)-Lactyl-2-diphospho-5'-guanosine + 7,8-Didemethyl-8-hydroxy-5-deazariboflavin => Coenzyme F420-0. 7,8-Didemethyl-8-hydroxy-5-deazariboflavin + (2S)-Lactyl-2-diphospho-5'-guanosine <=> Coenzyme F420-0 + GMP (R09398, EC 2.7.8.28). Catalysed by LPPG:FO 2-phospho-L-lactate transferase: cofD (LN652_18835).
5) Coenzyme F420-0 => Coenzyme F420-1. Reaction R09399. No gene is listed for this step.
6) Coenzyme F420-1 => Coenzyme F420. Reaction R09400. No gene is listed for this step.

[Further reactions]
  Acetate <=> Acetyl-CoA. ATP + Acetate + CoA <=> AMP + Diphosphate + Acetyl-CoA (R00235, EC 6.2.1.1). Catalysed by acetyl-CoA synthetase: LN652_00175, acs (LN652_14975).
  (2R)-O-Phospho-3-sulfolactate => (2R)-3-Sulfolactate. (2R)-O-Phospho-3-sulfolactate + H2O <=> (2R)-3-Sulfolactate + Orthophosphate (R05789, EC 3.1.3.71). Catalysed by 2-phosphosulfolactate phosphatase: LN652_13430.
  (2R)-3-Sulfolactate => 3-Sulfopyruvate. (2R)-3-Sulfolactate + NAD+ <=> 3-Sulfopyruvate + NADH + H+ (R07136, EC 1.1.1.37). Catalysed by malate dehydrogenase: LN652_18140.
  Trimethylamine => 2-(Methylthio)ethanesulfonate. Trimethylamine + Coenzyme M <=> 2-(Methylthio)ethanesulfonate + Dimethylamine (R09124, EC 2.1.1.250). Catalysed by trimethylamine---corrinoid protein Co-methyltransferase: LN652_16530.
  Glycerone phosphate <=> D-Fructose 1,6-bisphosphate. D-Fructose 1,6-bisphosphate <=> Glycerone phosphate + D-Glyceraldehyde 3-phosphate (R01068, EC 4.1.2.13). Catalysed by fructose-bisphosphate aldolase, class II: fbaA (LN652_11145).
  D-Fructose 1,6-bisphosphate => D-Fructose 6-phosphate. D-Fructose 1,6-bisphosphate + H2O <=> D-Fructose 6-phosphate + Orthophosphate (R00762, EC 3.1.3.11). Catalysed by fructose-1,6-bisphosphatase II: glpX (LN652_08235).
  L-Serine => 5,10-Methylenetetrahydromethanopterin. L-Serine + 5,6,7,8-Tetrahydromethanopterin <=> 5,10-Methylenetetrahydromethanopterin + Glycine + H2O (R09099, EC 2.1.2.1). Catalysed by glycine hydroxymethyltransferase: LN652_00890.
  2-Phospho-D-glycerate <=> 3-Phospho-D-glycerate (R01518, EC 5.4.2.11). Catalysed by 2,3-bisphosphoglycerate-dependent phosphoglycerate mutase: LN652_16820.
  Phosphoenolpyruvate => Enolpyruvoyl-2-diphospho-5'-guanosine. Phosphoenolpyruvate + GTP <=> Enolpyruvoyl-2-diphospho-5'-guanosine + Diphosphate (R12646, EC 2.7.7.105). Catalysed by 2-phospho-L-lactate/phosphoenolpyruvate guanylyltransferase: cofC, LN652_12925.
  Enolpyruvoyl-2-diphospho-5'-guanosine + 7,8-Didemethyl-8-hydroxy-5-deazariboflavin => Dehydro coenzyme F420-0. Enolpyruvoyl-2-diphospho-5'-guanosine + 7,8-Didemethyl-8-hydroxy-5-deazariboflavin <=> GMP + Dehydro coenzyme F420-0 (R12648, EC 2.7.8.28). Catalysed by LPPG:FO 2-phospho-L-lactate transferase: cofD.

This pathway is Methane metabolism - Nocardioides okcheonensis.
KEGG pathway noq00680
Class: Metabolism > Energy metabolism

[Modules complete in this genome]
  Serine biosynthesis, glycerate-3P => serine (M00020)
